Protein translocation > chloroplast > inner envelope TIC translocation system > TIC-20 complex
Prasinoderma coloniale, MapMan bin assignment (PLAZA 5.0)

Identifier: 23.1.3.1
Parent bin: Protein translocation > chloroplast > inner envelope TIC translocation system
Child terms with annotated genes: Protein translocation > chloroplast > inner envelope TIC translocation system > TIC-20 complex > component Tic56 (1)

Protein translocation > chloroplast > inner envelope TIC translocation system > TIC-20 complex > component Tic56 (1):
- PRCOL_00007100
